L-valine degradation in Reyranella soli

Class: Amino-acid degradation. Proteins placed by automatic annotation (unreviewed entries).

Member: 3-hydroxyisobutyrate dehydrogenase (EC 1.1.1.31). Genes: RSO01_32350 (A0A512NAU9)
  3-hydroxy-2-methylpropanoate + NAD(+) = 2-methyl-3-oxopropanoate + NADH + H(+) [RHEA:17681]
